N-acetylmuramate degradation in Echidnella lutea

Class: Amino-sugar metabolism. Proteins placed by automatic annotation (unreviewed entries).

Member: N-acetylmuramic acid 6-phosphate etherase (EC 4.2.1.126). Genes: murQ (SAMN05421640_2335, A0A239JZV5)
  N-acetyl-D-muramate 6-phosphate + H2O = N-acetyl-D-glucosamine 6-phosphate + (R)-lactate [RHEA:26410]
